Coenzyme metabolism > prenylquinone biosynthesis > solanesyl diphosphate synthase activities
Triticum turgidum, MapMan bin assignment (PLAZA 5.0)

Identifier: 7.8.2
Parent bin: Coenzyme metabolism > prenylquinone biosynthesis
Child terms with annotated genes: Coenzyme metabolism > prenylquinone biosynthesis > solanesyl diphosphate synthase activities > solanesyl diphosphate synthase (SPS1/2) (2); Coenzyme metabolism > prenylquinone biosynthesis > solanesyl diphosphate synthase activities > trans-long-chain prenyl diphosphate synthase (PPPS) (4)

Coenzyme metabolism > prenylquinone biosynthesis > solanesyl diphosphate synthase activities > solanesyl diphosphate synthase (SPS1/2) (2):
TRITD1Av1G222570 TRITD1Bv1G219990

Coenzyme metabolism > prenylquinone biosynthesis > solanesyl diphosphate synthase activities > trans-long-chain prenyl diphosphate synthase (PPPS) (4):
TRITD7Av1G245810, TRITD7Bv1G194090, TRITD6Bv1G022020, TRITD6Av1G015530
